# Enzyme classification > EC_1 oxidoreductases > EC_1.10 oxidoreductase acting on diphenol or related substance as donor

Organism: Physcomitrium patens
Source: MapMan bin assignment (PLAZA 5.0)

Genes assigned to this bin (16):
LOC112273318 LOC112277823 LOC112279636 LOC112280552 LOC112281351 LOC112283384 LOC112284333 LOC112292171 LOC112293195 LOC112293700 LOC112295570 Pp3c15_19050 Pp3c18_12770 Pp3c19_9470 Pp3c3_3800 Pp3c4_26051

Identifier: 50.1.10
Parent bin: Enzyme classification > EC_1 oxidoreductases
